Organism: Mus musculus (translated from human by orthology)
Modification: cleavage

Substrates and sites (the sources may list a subunit or partner of the modifying enzyme):
- Apoh: Lys336 [SIGNOR; PMID 9596664]
- F2r: Arg41 [SIGNOR; PMID 10978167]
- F2rl1: Arg38 [HPRD; PMID 10978167, 12604689, 9020112]

Enzyme: Plg
Protein name: Plasminogen